Organism: Allium sativum
Source: MapMan bin assignment (PLAZA 5.0)

Subgroup 1 (1):
Asa4G00790

Subgroup 2 (1):
Asa1G04522

MapMan bin: Amino acid metabolism > degradation > arginine > urease accessory protein activities
Identifier: 4.2.1.3
Parent bin: Amino acid metabolism > degradation > arginine
Child terms with annotated genes: Amino acid metabolism > degradation > arginine > urease accessory protein activities > urease accessory protein (ureD) (1); Amino acid metabolism > degradation > arginine > urease accessory protein activities > urease accessory protein (ureG) (1)
